Organism: Ferroplasma acidiphilum. Proteins placed by automatic annotation (unreviewed entries).

Sub-pathway: L-tryptophan from chorismate
Step 1 of 5: anthranilate synthase (EC 4.1.3.27). Genes: FAD_0102 (A0A1V0N1Q9)
  chorismate + L-glutamine = anthranilate + pyruvate + L-glutamate + H(+) [RHEA:21732]
Step 3 of 5: phosphoribosylanthranilate isomerase (EC 5.3.1.24). Genes: trpF (FAD_0103, A0A1V0N1R8)
  N-(5-phospho-beta-D-ribosyl)anthranilate = 1-(2-carboxyphenylamino)-1-deoxy-D-ribulose 5-phosphate [RHEA:21540]
Step 4 of 5: indole-3-glycerol-phosphate synthase (EC 4.1.1.48). Genes: FAD_0100 (A0A1V0N1N8)
  1-(2-carboxyphenylamino)-1-deoxy-D-ribulose 5-phosphate + H(+) = (1S,2R)-1-C-(indol-3-yl)glycerol 3-phosphate + CO2 + H2O [RHEA:23476]
Step 5 of 5: tryptophan synthase (EC 4.2.1.20). Genes: FAD_0105 (A0A1V0N1M6), trpB (FAD_0106, A0A1V0N1P2)
  (1S,2R)-1-C-(indol-3-yl)glycerol 3-phosphate + L-serine = D-glyceraldehyde 3-phosphate + L-tryptophan + H2O [RHEA:10532]

Pathway: L-tryptophan biosynthesis (amino-acid biosynthesis) in Ferroplasma acidiphilum.
